XMP biosynthesis via salvage pathway in Marivibrio halodurans

Class: Purine metabolism. Proteins placed by automatic annotation (unreviewed entries).

Sub-pathway: XMP from xanthine
Step 1 of 1: xanthine phosphoribosyltransferase (EC 2.4.2.22); hypoxanthine phosphoribosyltransferase (EC 2.4.2.8). Genes: gpt (KAJ83_16685, A0A8J7S508)
  XMP + diphosphate = xanthine + 5-phospho-alpha-D-ribose 1-diphosphate [RHEA:10800]
  IMP + diphosphate = hypoxanthine + 5-phospho-alpha-D-ribose 1-diphosphate [RHEA:17973]
  GMP + diphosphate = guanine + 5-phospho-alpha-D-ribose 1-diphosphate [RHEA:25424]
